One subsystem of EMBL GEMs Halioglobus japonicus NBRC 107739, a genome-scale metabolic model of Halioglobus japonicus NBRC 107739: 3 reactions.
The model file names no subsystems; reactions are grouped by the subsystem or pathway that their identifiers have in BiGG, VMH, KEGG or MetaCyc, so a group may be only a fragment of its pathway.

- Alpha-D-Galactose 1-phosphate + H+ + UTP <-> Diphosphate + UDPgalactose in the cytosol. Galactose 1 phosphate uridylyltransferase (EC 2.7.7.64), no gene assigned.
- H2O + Tryptophanyl-beta-D-glucuronide -> D-Glucuronate + H+ + L-Tryptophan in the cytosol. Beta-glucuronidase (tryptophanyl), no gene assigned.
- L-Tryptophan + UDP-D-glucuronate <-> UDP + Tryptophanyl-beta-D-glucuronide in the cytosol. Glucuronosyltransferase (tryptophanyl), no gene assigned.

Subsystem: Galactose metabolism